A KEGG organism pathway
Organism: Paraneptunicella aestuarii (Prokaryotes > Bacteria > other Gammaproteobacteria > Paraneptunicella)
Derived from the reference map by orthology, which does not show that the pathway is active here.

Reaction sequence 1 (genes listed for only part of it):
1) L-Lysine => N6-Hydroxy-L-lysine. L-Lysine + Oxygen + NADPH + H+ <=> N6-Hydroxy-L-lysine + NADP+ + H2O (R00448, EC 1.14.13.59). Catalysed by lysine N6-hydroxylase: KIH87_11625.
2) N6-Hydroxy-L-lysine => N6-Acetyl-N6-hydroxy-L-lysine. Reaction R03168. No gene is listed for this step.
3) N6-Acetyl-N6-hydroxy-L-lysine + Citrate => N2-Citryl-N6-acetyl-N6-hydroxy-L-lysine. Reaction R10090. No gene is listed for this step.
4) N2-Citryl-N6-acetyl-N6-hydroxy-L-lysine => Aerobactin. N2-Citryl-N6-acetyl-N6-hydroxy-L-lysine + N6-Acetyl-N6-hydroxy-L-lysine + ATP <=> Aerobactin + AMP + Diphosphate (R10091, EC 6.3.2.39). Catalysed by aerobactin synthase: KIH87_11585.

Further reactions:
* O-Phospho-L-serine => N-[(2S)-2-Amino-2-carboxyethyl]-L-glutamate. O-Phospho-L-serine + L-Glutamate <=> N-[(2S)-2-Amino-2-carboxyethyl]-L-glutamate + Orthophosphate (R11705, EC 2.5.1.140). Catalysed by N-(2-amino-2-carboxyethyl)-L-glutamate synthase: sbnA (KIH87_09825).
* Links L-Aspartate 4-semialdehyde and L-2,4-Diaminobutanoate. L-Glutamate + L-Aspartate 4-semialdehyde <=> 2-Oxoglutarate + L-2,4-Diaminobutanoate (R06977, EC 2.6.1.76). Catalysed by diaminobutyrate-2-oxoglutarate transaminase: ectB (KIH87_06405).

This pathway is Biosynthesis of various siderophores - Paraneptunicella aestuarii.
KEGG pathway paew00975
Class: Metabolism > Biosynthesis of other secondary metabolites
